Gluconeogenesis in Chitinophaga dinghuensis

Class: Carbohydrate biosynthesis. Proteins placed by automatic annotation (unreviewed entries).

Member: pyruvate, water dikinase (EC 2.7.9.2). Genes: CLV59_101804 (A0A327WCS1)
  pyruvate + ATP + H2O = phosphoenolpyruvate + AMP + phosphate + 2 H(+) [RHEA:11364]
Member: glucose-6-phosphate isomerase (EC 5.3.1.9). Genes: pgi (CLV59_106252, A0A327VT13)
  alpha-D-glucose 6-phosphate = beta-D-fructose 6-phosphate [RHEA:11816]
Member: triose-phosphate isomerase (EC 5.3.1.1). Genes: tpiA (CLV59_101972, A0A327WCG0)
  D-glyceraldehyde 3-phosphate = dihydroxyacetone phosphate [RHEA:18585]
Member: phosphoenolpyruvate carboxykinase (ATP) (EC 4.1.1.49). Genes: pckA (CLV59_11116, A0A327VKT1)
  oxaloacetate + ATP = phosphoenolpyruvate + ADP + CO2 [RHEA:18617]
